Organism: Proteus vulgaris. Proteins placed by automatic annotation (unreviewed entries).

Sub-pathway: L-threonine from L-aspartate
Step 1 of 5: aspartate kinase (EC 2.7.2.4). Genes: lysC (GTH24_18140, A0A6G6SLU1)
  L-aspartate + ATP = 4-phospho-L-aspartate + ADP [RHEA:23776]
Step 1 of 5: aspartate kinase (EC 2.7.2.4); homoserine dehydrogenase (EC 1.1.1.3). Genes: thrA (GTH24_02975, A0A6G6SGF1), GTH24_00450 (A0A6G6SHB8)
  L-aspartate + ATP = 4-phospho-L-aspartate + ADP [RHEA:23776]
  L-homoserine + NAD(+) = L-aspartate 4-semialdehyde + NADH + H(+) [RHEA:15757]
  L-homoserine + NADP(+) = L-aspartate 4-semialdehyde + NADPH + H(+) [RHEA:15761]
Step 2 of 5: aspartate-semialdehyde dehydrogenase (EC 1.2.1.11). Genes: asd (GTH24_00025, A0A6G6SF75)
  L-aspartate 4-semialdehyde + phosphate + NADP(+) = 4-phospho-L-aspartate + NADPH + H(+) [RHEA:24284]
Step 4 of 5: homoserine kinase (EC 2.7.1.39). Genes: thrB (GTH24_02980, A0A6G6SED9)
  L-homoserine + ATP = O-phospho-L-homoserine + ADP + H(+) [RHEA:13985]
Step 5 of 5: threonine synthase (EC 4.2.3.1). Genes: thrC (GTH24_02985, A0A6G6SEG4)
  O-phospho-L-homoserine + H2O = L-threonine + phosphate [RHEA:10840]

Pathway: L-threonine biosynthesis (amino-acid biosynthesis) in Proteus vulgaris.
